Organism: Phyllostachys edulis
Source: MapMan bin assignment (PLAZA 5.0)

Photoreceptor (3):
PH02Gene12135, PH02Gene13156, PH02Gene34371

Regulator kinase (1):
PH02Gene45326

Signalling factor (6):
PH02Gene22910, PH02Gene50698, PH02Gene27891, PH02Gene23047, PH02Gene32512, PH02Gene19445

MapMan bin: External stimuli response > light > UV-A/blue light > phototropin-mediated photoperception
Identifier: 26.1.2.2
Parent bin: External stimuli response > light > UV-A/blue light
Child terms with annotated genes: External stimuli response > light > UV-A/blue light > phototropin-mediated photoperception > phototropin photoreceptor (3); External stimuli response > light > UV-A/blue light > phototropin-mediated photoperception > regulator kinase (BLUS) (1); External stimuli response > light > UV-A/blue light > phototropin-mediated photoperception > phototropin signalling factor (PKS) (6)
